# Bradyrhizobium japonicum CNPSo 22

Carbohydrate-active enzymes of this genome, by CAZy family (locus or protein name [GenBank protein]).
Taxonomy ID: 375
Lineage: cellular organisms; Bacteria; Pseudomonadati; Pseudomonadota; Alphaproteobacteria; Hyphomicrobiales; Nitrobacteraceae; Bradyrhizobium
Glycoside Hydrolases (GH) in 49 proteins; GlycosylTransferases (GT) in 79 proteins; Polysaccharide Lyases (PL) in 2 proteins; Carbohydrate Esterases (CE) in 9 proteins; Carbohydrate-Binding Modules (CBM) in 6 proteins

GH1 (2): R3F73_05755 [WRK47629.1]; R3F73_33805 [WRK44262.1]
GH3 (2): R3F73_06760 [WRK47815.1]; R3F73_25690 (NagZ) [WRK42765.1]
GH5 (1): R3F73_18295 [WRK49981.1]
GH10 (1): R3F73_37690 [WRK44958.1]
GH12 (3): R3F73_38965 [WRK45177.1]; R3F73_40535 [WRK45423.1]; R3F73_23955 [WRK42446.1]
GH13 (4): R3F73_11085 [WRK48627.1]; R3F73_11080 (TreS) [WRK48626.1]; R3F73_11060 (TreY) [WRK48622.1]; R3F73_01720 [WRK46908.1]
GH15 (2): R3F73_11095 [WRK48629.1]; R3F73_45255 [WRK46271.1]
GH16 (1): R3F73_05750 [WRK47628.1]
GH17+GT2 (1): R3F73_25140 [WRK42662.1]
GH23 (9): R3F73_27665 [WRK51091.1]; R3F73_15085 [WRK49378.1]; R3F73_11675 [WRK48742.1]; R3F73_33120 [WRK44139.1]; R3F73_44175 [WRK46071.1]; R3F73_27290 [WRK43059.1]; R3F73_25795 [WRK42784.1]; R3F73_28965 [WRK43372.1]; R3F73_04660 [WRK47454.1]
GH28 (1): R3F73_38815 [WRK45155.1]
GH33 (1): R3F73_15000 [WRK49363.1]
GH39 (1): R3F73_36885 [WRK44804.1]
GH77 (1): R3F73_11090 (MalQ) [WRK48628.1]
GH79 (1): R3F73_10855 [WRK48583.1]
GH88 (1): R3F73_39355 [WRK45235.1]
GH102 (1): R3F73_00035 [WRK46591.1]
GH103 (7): R3F73_11500 [WRK48707.1]; R3F73_20465 [WRK50392.1]; R3F73_08190 [WRK48089.1]; R3F73_25505 [WRK42732.1]; R3F73_23185 [WRK42306.1]; R3F73_41165 [WRK45529.1]; R3F73_36520 [WRK44735.1]
GH130 (1): R3F73_09860 [WRK48403.1]
GH172 (1): R3F73_20445 [WRK50388.1]
GH176 (1): R3F73_15355 [WRK49425.1]
GH186 (1): R3F73_30285 [WRK51106.1]
GHnc (2): R3F73_10525 [WRK48523.1]; R3F73_09690 [WRK48371.1]
GT1 (3): R3F73_17885 (fragment) [WRK49899.1]; R3F73_14920 [WRK49348.1]; R3F73_35560 [WRK44563.1]
GT2 (18): R3F73_06975 [WRK50927.1]; R3F73_36515 [WRK51173.1]; R3F73_47925 [WRK51340.1]; R3F73_14795 [WRK49325.1]; R3F73_48665 [WRK51628.1]; R3F73_47930 [WRK51341.1]; R3F73_18765 [WRK50070.1]; R3F73_06970 [WRK47857.1]; R3F73_07200 [WRK47900.1]; R3F73_02145 [WRK46989.1]; R3F73_31415 [WRK43818.1]; R3F73_30280 (MdoH) [WRK43610.1]; R3F73_02125 [WRK46985.1]; R3F73_23615 [WRK42385.1]; R3F73_38705 (NodC) [WRK45135.1]; R3F73_32740 [WRK44070.1]; R3F73_29645 [WRK43501.1]; R3F73_36445 [WRK44721.1]
GT4 (29): R3F73_22845 [WRK50841.1]; R3F73_32390 [WRK51124.1]; R3F73_09855 [WRK48402.1]; R3F73_22835 [WRK50839.1]; R3F73_12835 [WRK48961.1]; R3F73_48010 [WRK51353.1]; R3F73_47985 [WRK51348.1]; R3F73_47940 [WRK51343.1]; R3F73_18695 [WRK50056.1]; R3F73_23965 (fragment) [WRK51054.1]; R3F73_18270 [WRK49976.1]; R3F73_11765 [WRK48760.1]; R3F73_15345 [WRK49423.1]; R3F73_34800 [WRK44434.1]; R3F73_32780 [WRK44077.1]; R3F73_36890 [WRK44805.1]; R3F73_26920 [WRK42989.1]; R3F73_23970 [WRK42448.1]; R3F73_32675 [WRK44057.1]; R3F73_30130 [WRK43581.1]; R3F73_32705 [WRK44063.1]; R3F73_36905 [WRK44808.1]; R3F73_29940 [WRK43551.1]; R3F73_36895 [WRK44806.1]; R3F73_32265 [WRK43980.1]; R3F73_36860 [WRK44799.1]; R3F73_36865 [WRK44800.1]; R3F73_23840 [WRK42425.1]; R3F73_32430 [WRK44011.1]
GT4+GT2 (1): R3F73_47880 [WRK51331.1]
GT5 (2): R3F73_12735 (GlgA) [WRK48941.1]; R3F73_15475 (GlgA) [WRK49447.1]
GT9 (1): R3F73_32415 (WaaF) [WRK44008.1]
GT19 (1): R3F73_26190 (LpxB) [WRK42857.1]
GT20 (3): R3F73_48975 [WRK51542.1]; R3F73_10045 [WRK48435.1]; R3F73_45335 [WRK46283.1]
GT23 (1): R3F73_38675 [WRK45130.1]
GT26 (2): R3F73_06955 [WRK47854.1]; R3F73_23975 [WRK42449.1]
GT28 (1): R3F73_11940 (MurG) [WRK48792.1]
GT30 (1): R3F73_07270 [WRK47914.1]
GT32 (1): R3F73_46240 [WRK46453.1]
GT35 (1): R3F73_43020 [WRK45883.1]
GT39 (1): R3F73_36685 [WRK44767.1]
GT51 (5): R3F73_22795 [WRK50831.1]; R3F73_17130 [WRK49762.1]; R3F73_01770 [WRK46916.1]; R3F73_23600 (PbpC) [WRK42382.1]; R3F73_01960 (MtgA) [WRK46952.1]
GT119 (1): R3F73_11935 (FtsW) [WRK48791.1]
GT121 (3): R3F73_22830 [WRK50838.1]; R3F73_11850 [WRK48775.1]; R3F73_23995 [WRK42453.1]
GTnc (2): R3F73_16940 (fragment) [WRK49725.1]; R3F73_36150 [WRK44666.1]
PL12 (2): R3F73_32695 [WRK44061.1]; R3F73_32680 [WRK44058.1]
CE4 (6): R3F73_22080 [WRK50701.1]; R3F73_33715 (PuuE) [WRK44244.1]; R3F73_44110 (fragment) [WRK46059.1]; R3F73_46570 [WRK46516.1]; R3F73_38710 (NodB) [WRK45136.1]; R3F73_27835 [WRK43162.1]
CE8 (1): R3F73_38810 [WRK45154.1]
CE9 (1): R3F73_13060 [WRK49004.1]
CE11 (1): R3F73_11975 (LpxC) [WRK48799.1]
CBM48+GH13 (3): R3F73_11065 (TreZ) [WRK48623.1]; R3F73_11070 (GlgX) [WRK48624.1]; R3F73_11075 (GlgB) [WRK48625.1]
CBM50 (1): R3F73_45495 [WRK46312.1]
CBM50+CBM50 (1): R3F73_25635 [WRK42754.1]
CBMnc (1): R3F73_07065 [WRK47873.1]